Dimethylallyl diphosphate biosynthesis in Marine Group I thaumarchaeote SCGC AAA799-B03

Class: Isoprenoid biosynthesis. Proteins placed by automatic annotation (unreviewed entries).

Other members. Genes: idi (AAA799B03_00992, A0A087S6S1)
